Organism: Oryza alta
Source: MapMan bin assignment (PLAZA 5.0)

Genes assigned to this bin (3):
- GWHGAZTO040389
- GWHGAZTO043706
- GWHGAZTO054134

MapMan bin: DNA damage response > homologous recombination repair (HR) > Smc5-Smc6 complex > NSE5-NSE6 subcomplex > component NSE5
Identifier: 14.3.6.3.1
Parent bin: DNA damage response > homologous recombination repair (HR) > Smc5-Smc6 complex > NSE5-NSE6 subcomplex
